1-deoxy-D-xylulose 5-phosphate biosynthesis in Salinimonas sediminis

Class: Metabolic intermediate biosynthesis. Proteins placed by automatic annotation (unreviewed entries).

Sub-pathway: 1-deoxy-D-xylulose 5-phosphate from D-glyceraldehyde 3-phosphate and pyruvate
Step 1 of 1: 1-deoxy-D-xylulose-5-phosphate synthase (EC 2.2.1.7). Genes: dxs (D0Y50_12985, A0A346NNS5)
  D-glyceraldehyde 3-phosphate + pyruvate + H(+) = 1-deoxy-D-xylulose 5-phosphate + CO2 [RHEA:12605]
